AGORA2 Carnobacterium maltaromaticum ATCC 35586: Citric acid cycle
Organism: Carnobacterium maltaromaticum ATCC 35586
11 reactions and 5 genes.

1. aconitase (half-reaction A, Citrate hydro-lyase), EC 4.2.1.3
   Citrate <-> cis-Aconitate + H2O  (cytosol)
   Genes: unknown gene and KQG_RS0117070
   MetaNetX MNXR443

2. aconitase (half-reaction B, Isocitrate hydro-lyase), EC 4.2.1.3
   cis-Aconitate + H2O <-> Isocitrate  (cytosol)
   Genes: KQG_RS0117070 and unknown gene
   MetaNetX MNXR30609

3. isocitrate dehydrogenase NAD, EC 1.1.1.41
   Isocitrate + NAD+ <-> 2-Oxoglutarate + CO2 + NADH  (cytosol)
   MetaNetX MNXR31728

4. isocitrate dehydrogenase (NADP), EC 1.1.1.42
   Isocitrate + NADP+ <-> 2-Oxoglutarate + CO2 + NADPH  (cytosol)

5. Oxaloacetate synthase, reversible, EC 2.3.3.1, 2.3.3.3, 4.1.3.7
   Citrate + CoA + H+ <-> Acetyl-CoA + H2O + Oxaloacetate  (cytosol)
   Genes: KQG_RS0117075 or KQG_RS0113660
   MetaNetX MNXR1298

6. fumarate reductase, EC 1.3.99.1
   Fumarate + Menaquinol 8 -> Menaquinone 8 + Succinate  (cytosol)
   Genes: KQG_RS0116740 and unknown genes
   MetaNetX MNXR26704

7. succinate dehydrogenase, EC 1.3.5.2
   FAD + Succinate <-> FADH2 + Fumarate  (cytosol)
   Genes: KQG_RS0116740
   MetaNetX MNXR82874

8. fumarate reductase, EC 1.3.99.1
   2-Demethylmenaquinol 8 + Fumarate -> 2-Demethylmenaquinone 8 + Succinate  (cytosol)
   Genes: unknown genes and KQG_RS0116740 and unknown genes
   MetaNetX MNXR69006

9. succinate dehydrogenase (irreversible), EC 1.3.5.2
   Ubiquinone-8 + Succinate -> Fumarate + Ubiquinol-8  (cytosol)
   Genes: unknown genes and KQG_RS0116740 and unknown genes
   MetaNetX MNXR69008

10. fumarate reductase, EC 1.3.99.1
   Fumarate + Ubiquinol-8 -> Ubiquinone-8 + Succinate  (cytosol)

11. Fumarase, EC 4.2.1.2
   Fumarate + H2O <-> L-malate  (cytosol)
   Genes: KQG_RS0102300
   Rhea 12463; KEGG R01082; MetaNetX MNXR99705